A KEGG organism pathway
Organism: Chromobacterium violaceum (Prokaryotes > Bacteria > Betaproteobacteria > Chromobacterium)
Genes are placed on KEGG's reference pathway by orthology. The organism may not use every step.

Reaction sequence 1
(1) Phosphoenolpyruvate + D-Erythrose 4-phosphate => 2-Dehydro-3-deoxy-D-arabino-heptonate 7-phosphate. Phosphoenolpyruvate + D-Erythrose 4-phosphate + H2O <=> 2-Dehydro-3-deoxy-D-arabino-heptonate 7-phosphate + Orthophosphate (R01826, EC 2.5.1.54). Catalysed by 3-deoxy-7-phosphoheptulonate synthase: aroG (CV_0173), aroF (CV_1481); 3-deoxy-7-phosphoheptulonate synthase: CV_2358.
(2) 2-Dehydro-3-deoxy-D-arabino-heptonate 7-phosphate => 3-Dehydroquinate. 2-Dehydro-3-deoxy-D-arabino-heptonate 7-phosphate <=> 3-Dehydroquinate + Orthophosphate (R03083, EC 4.2.3.4). Catalysed by 3-dehydroquinate synthase: CV_2833, aroB (CV_0827).
(3) 3-Dehydroquinate <=> 3-Dehydroshikimate. 3-Dehydroquinate <=> 3-Dehydroshikimate + H2O (R03084, EC 4.2.1.10). Catalysed by 3-dehydroquinate dehydratase II: aroQ (CV_0987).
(4) 3-Dehydroshikimate <=> Shikimate. Shikimate + NADP+ <=> 3-Dehydroshikimate + NADPH + H+ (R02413, EC 1.1.1.25). Catalysed by shikimate dehydrogenase: aroE (CV_3587).
(5) Shikimate => Shikimate 3-phosphate. ATP + Shikimate <=> ADP + Shikimate 3-phosphate (R02412, EC 2.7.1.71). Catalysed by shikimate kinase: aroK (CV_0828).
(6) Shikimate 3-phosphate <=> 5-O-(1-Carboxyvinyl)-3-phosphoshikimate. Phosphoenolpyruvate + Shikimate 3-phosphate <=> Orthophosphate + 5-O-(1-Carboxyvinyl)-3-phosphoshikimate (R03460, EC 2.5.1.19). Catalysed by 3-phosphoshikimate 1-carboxyvinyltransferase: aroA (CV_3048).
(7) 5-O-(1-Carboxyvinyl)-3-phosphoshikimate => Chorismate. 5-O-(1-Carboxyvinyl)-3-phosphoshikimate <=> Chorismate + Orthophosphate (R01714, EC 4.2.3.5). Catalysed by chorismate synthase: aroC (CV_1187).

Reaction sequence 2
(1) Chorismate => Anthranilate. Chorismate + Ammonia <=> Anthranilate + Pyruvate + H2O (R00985, EC 4.1.3.27). Catalysed by anthranilate synthase component I: trpE (CV_2179); anthranilate synthase component II: pabA (CV_2175); anthranilate synthase: CV_0568. Alternatively: Chorismate + L-Glutamine <=> Anthranilate + Pyruvate + L-Glutamate (R00986, EC 4.1.3.27). Catalysed by anthranilate synthase component I: trpE; anthranilate synthase component II: pabA; anthranilate synthase: CV_0568.
(2) Anthranilate <=> N-(5-Phospho-D-ribosyl)anthranilate. N-(5-Phospho-D-ribosyl)anthranilate + Diphosphate <=> Anthranilate + 5-Phospho-alpha-D-ribose 1-diphosphate (R01073, EC 2.4.2.18). Catalysed by anthranilate phosphoribosyltransferase: trpD (CV_2173).
(3) N-(5-Phospho-D-ribosyl)anthranilate <=> 1-(2-Carboxyphenylamino)-1-deoxy-D-ribulose 5-phosphate (R03509, EC 5.3.1.24). Catalysed by phosphoribosylanthranilate isomerase: trpF (CV_2763).
(4) 1-(2-Carboxyphenylamino)-1-deoxy-D-ribulose 5-phosphate <=> Indoleglycerol phosphate. 1-(2-Carboxyphenylamino)-1-deoxy-D-ribulose 5-phosphate <=> Indoleglycerol phosphate + CO2 + H2O (R03508, EC 4.1.1.48). Catalysed by indole-3-glycerol phosphate synthase: trpC (CV_2712).
(5) Indoleglycerol phosphate <=> L-Tryptophan. L-Serine + Indoleglycerol phosphate <=> L-Tryptophan + D-Glyceraldehyde 3-phosphate + H2O (R02722, EC 4.2.1.20). Catalysed by tryptophan synthase alpha chain: trpA (CV_2761); tryptophan synthase beta chain: trpB (CV_2762).

Reaction sequence 3
(1) Chorismate <=> Prephenate (R01715, EC 5.4.99.5). Catalysed by chorismate mutase / prephenate dehydratase: pheA (CV_2355).
(2) Prephenate => Phenylpyruvate. Prephenate <=> Phenylpyruvate + H2O + CO2 (R01373, EC 4.2.1.51, 4.2.1.91). Catalysed by cyclohexadienyl dehydratase: CV_0224; chorismate mutase / prephenate dehydratase: pheA.
(3) Phenylpyruvate <=> L-Phenylalanine. L-Phenylalanine + 2-Oxoglutarate <=> Phenylpyruvate + L-Glutamate (R00694, EC 2.6.1.57, 2.6.1.9). Catalysed by histidinol-phosphate aminotransferase: CV_0038, hisC (CV_0613); aromatic-amino-acid transaminase: tyrB2 (CV_0331), tyrB1 (CV_2382).

Reaction sequence 4
(1) Chorismate <=> Prephenate. Reaction R01715 (pheA), as in step 1 of reaction sequence 3.
(2) Prephenate <=> 3-(4-Hydroxyphenyl)pyruvate. Prephenate + NAD+ <=> 3-(4-Hydroxyphenyl)pyruvate + CO2 + NADH + H+ (R01728, EC 1.3.1.12). Catalysed by prephenate dehydrogenase: CV_3407.
(3) 3-(4-Hydroxyphenyl)pyruvate <=> L-Tyrosine. L-Tyrosine + 2-Oxoglutarate <=> 3-(4-Hydroxyphenyl)pyruvate + L-Glutamate (R00734, EC 2.6.1.57, 2.6.1.9). Catalysed by histidinol-phosphate aminotransferase: CV_0038, hisC; aromatic-amino-acid transaminase: tyrB2, tyrB1.

Further reactions
  Prephenate => L-Arogenate. Oxaloacetate + L-Arogenate <=> L-Aspartate + Prephenate (R01731, EC 2.6.1.57). Catalysed by aromatic-amino-acid transaminase: tyrB2, tyrB1.
  L-Arogenate => L-Phenylalanine. L-Arogenate <=> L-Phenylalanine + H2O + CO2 (R00691, EC 4.2.1.51, 4.2.1.91). Catalysed by cyclohexadienyl dehydratase: CV_0224; chorismate mutase / prephenate dehydratase: pheA.
  Indoleglycerol phosphate <=> Indole. Indoleglycerol phosphate <=> Indole + D-Glyceraldehyde 3-phosphate (R02340, EC 4.2.1.20). Catalysed by tryptophan synthase alpha chain: trpA; tryptophan synthase beta chain: trpB.
  Indole => L-Tryptophan. L-Serine + Indole <=> L-Tryptophan + H2O (R00674, EC 4.2.1.20). Catalysed by tryptophan synthase alpha chain: trpA; tryptophan synthase beta chain: trpB.
  L-Phenylalanine => L-Tyrosine. Tetrahydrobiopterin + L-Phenylalanine + Oxygen <=> Dihydrobiopterin + L-Tyrosine + H2O (R01795, EC 1.14.16.1). Catalysed by phenylalanine-4-hydroxylase: phhA (CV_3180).

This pathway is Phenylalanine, tyrosine and tryptophan biosynthesis - Chromobacterium violaceum.
KEGG pathway cvi00400
Class: Metabolism > Amino acid metabolism

Modules complete in this genome
  Shikimate pathway, phosphoenolpyruvate + erythrose-4P => chorismate (M00022)
  Tryptophan biosynthesis, chorismate => tryptophan (M00023)
  Phenylalanine biosynthesis, chorismate => phenylpyruvate => phenylalanine (M00024)
  Tyrosine biosynthesis, chorismate => HPP => tyrosine (M00025)
